A KEGG organism pathway
Organism: Primulina eburnea (Eukaryotes > Plants > Eudicots > African violet family)
Derived from the reference map by orthology, which does not show that the pathway is active here.

Reaction sequence 1
1. D-Glucose 1-phosphate => UDP-glucose. UTP + D-Glucose 1-phosphate <=> Diphosphate + UDP-glucose (R00289, EC 2.7.7.9). Catalysed by UTP---glucose-1-phosphate uridylyltransferase: 140804960.
2. UDP-glucose => UDP-6-sulfoquinovose. UDP-glucose + Sulfite <=> UDP-6-sulfoquinovose + H2O (R05775, EC 3.13.1.1). Catalysed by UDP-sulfoquinovose synthase: 140814104.
3. UDP-6-sulfoquinovose + 1,2-Diacyl-sn-glycerol => Sulfoquinovosyldiacylglycerol. UDP-6-sulfoquinovose + 1,2-Diacyl-sn-glycerol <=> Sulfoquinovosyldiacylglycerol + UDP (R06867). Catalysed by sulfoquinovosyltransferase: 140804410, 140818156, 140839917, 140842479.

Further reactions
* (2R)-3-Sulfolactate <=> 3-Sulfopyruvate. (2R)-3-Sulfolactate + NAD+ <=> 3-Sulfopyruvate + NADH + H+ (R07136, EC 1.1.1.37). Catalysed by malate dehydrogenase: 140813707, 140827849, 140829486, 140835187; malate dehydrogenase: 140805715, 140809764, 140812600, 140814316, 140820294, 140823624, 140837242, 140841911.

The pathway described above: Sulfoquinovose metabolism - Primulina eburnea
KEGG pathway pebu00566

Modules complete in this genome
* Sulfoquinovosyldiacylglycerol (SQDG) biosynthesis, glucose-1P => SQDG (M01048)
